L-kynurenine degradation in Acinonyx jubatus

Class: Amino-acid degradation. Proteins placed by automatic annotation (unreviewed entries).

Sub-pathway: L-alanine and anthranilate from L-kynurenine
Step 1 of 1: kynureninase (EC 3.7.1.3). Genes: KYNU (A0A6I9ZCS3)
  L-kynurenine + H2O = anthranilate + L-alanine + H(+) [RHEA:16813]
  3-hydroxy-L-kynurenine + H2O = 3-hydroxyanthranilate + L-alanine + H(+) [RHEA:25143]

Sub-pathway: kynurenate from L-kynurenine
Step 1 of 2: kynurenine--oxoglutarate transaminase (EC 2.6.1.7); cysteine-S-conjugate beta-lyase (EC 4.4.1.13); kynurenine--glyoxylate transaminase (EC 2.6.1.63). Genes: KYAT3 (A0A6J1ZDP1)
  L-kynurenine + 2-oxoglutarate = kynurenate + L-glutamate + H2O [RHEA:65560]
  an S-substituted L-cysteine + H2O = a thiol + pyruvate + NH4(+) [RHEA:18121]
  L-kynurenine + glyoxylate = kynurenate + glycine + H2O [RHEA:65896]
  3-hydroxy-L-kynurenine + glyoxylate = xanthurenate + glycine + H2O [RHEA:65900]
